EMBL GEMs Helicobacter jaachi MIT 09 6949: Glycerophospholipid metabolism
Organism: Helicobacter jaachi MIT 09 6949
106 reactions and 7 genes.
The model file names no subsystems; reactions are grouped by the subsystem or pathway that their identifiers have in BiGG, VMH, KEGG or MetaCyc, so a group may be only a fragment of its pathway.

1. Acyl-(acyl carrier protein):phosphate acyltransferase (C12:0)
   Dodecanoyl-ACP (n-C12:0ACP) + H+ + Phosphate => Acyl carrier protein + Dodecanoly-phosphate (n-C12:0)  (cytosol)
   Genes: WP_034354649.1

2. Acyl-phosphate:glycerol-3-phosphate acyltransferase (C12:0)
   Dodecanoly-phosphate (n-C12:0) + Glycerol 3-phosphate => 1-dodecanoyl-sn-glycerol 3-phosphate + H+ + Phosphate  (cytosol)
   Genes: WP_034352924.1

3. 1-tetradecanoyl-sn-glycerol 3-phosphate O-acyltransferase (n-C12:0), EC 2.3.1.51
   1-dodecanoyl-sn-glycerol 3-phosphate + Dodecanoyl-ACP (n-C12:0ACP) => Acyl carrier protein + 1,2-didodecanoyl-sn-glycerol 3-phosphate  (cytosol)

4. CDP-diacylglycerol synthetase (n-C12:0), EC 2.7.7.41
   CTP + H+ + 1,2-didodecanoyl-sn-glycerol 3-phosphate => CDP-1,2-didodecanoylglycerol + Diphosphate  (cytosol)

5. Phosphatidylglycerol synthase (n-C12:0), EC 2.7.8.5
   CDP-1,2-didodecanoylglycerol + Glycerol 3-phosphate => CMP + H+ + Phosphatidylglycerophosphate (didodecanoyl, n-C12:0)  (cytosol)

6. Acylphosphatase (C12:0)
   Dodecanoly-phosphate (n-C12:0) + H2O => Dodecanoate (n-C12:0) + 2 H+ + Phosphate  (cytosol)
   Genes: WP_034355628.1

7. 2-acyl-glycerophospho-ethanolamine acyltransferase (n-C12:0)
   2-Acyl-sn-glycero-3-phosphoethanolamine (n-C12:0) + ATP + Dodecanoate (n-C12:0) => AMP + Phosphatidylethanolamine (didodecanoyl, n-C12:0) + Diphosphate  (cytosol)
   Genes: WP_034356951.1

8. 2-acyl-glycerophospho-glycerol acyltransferase (n-C12:0)
   2-Acyl-sn-glycero-3-phosphoglycerol (n-C12:0) + ATP + Dodecanoate (n-C12:0) => AMP + Phosphatidylglycerol (didodecanoyl, n-C12:0) + Diphosphate  (cytosol)
   Genes: WP_034356951.1

9. Acyl-(acyl carrier protein):phosphate acyltransferase (C14:0)
   H+ + Myristoyl-ACP (n-C14:0ACP) + Phosphate => Acyl carrier protein + Tetradecanoyl-phosphate (n-C14:0)  (cytosol)
   Genes: WP_034354649.1

10. Acyl-phosphate:glycerol-3-phosphate acyltransferase (C14:0)
   Glycerol 3-phosphate + Tetradecanoyl-phosphate (n-C14:0) => 1-tetradecanoyl-sn-glycerol 3-phosphate + H+ + Phosphate  (cytosol)
   Genes: WP_034352924.1

11. 1-tetradecanoyl-sn-glycerol 3-phosphate O-acyltransferase (n-C14:0), EC 2.3.1.51
   1-tetradecanoyl-sn-glycerol 3-phosphate + Myristoyl-ACP (n-C14:0ACP) => Acyl carrier protein + 1,2-ditetradecanoyl-sn-glycerol 3-phosphate  (cytosol)

12. CDP-diacylglycerol synthetase (n-C14:0), EC 2.7.7.41
   CTP + H+ + 1,2-ditetradecanoyl-sn-glycerol 3-phosphate => CDP-1,2-ditetradecanoylglycerol + Diphosphate  (cytosol)

13. Phosphatidylglycerol synthase (n-C14:0)
   CDP-1,2-ditetradecanoylglycerol + Glycerol 3-phosphate => CMP + H+ + Phosphatidylglycerophosphate (ditetradecanoyl, n-C14:0)  (cytosol)

14. Acylphosphatase (C14:0)
   H2O + Tetradecanoyl-phosphate (n-C14:0) => 2 H+ + Phosphate + Tetradecanoate (n-C14:0)  (cytosol)
   Genes: WP_034355628.1

15. 2-acyl-glycerophospho-ethanolamine acyltransferase (n-C14:0)
   2-Acyl-sn-glycero-3-phosphoethanolamine (n-C14:0) + ATP + Tetradecanoate (n-C14:0) => AMP + Phosphatidylethanolamine (ditetradecanoyl, n-C14:0) + Diphosphate  (cytosol)
   Genes: WP_034356951.1

16. 2-acyl-glycerophospho-glycerol acyltransferase (n-C14:0)
   2-Acyl-sn-glycero-3-phosphoglycerol (n-C14:0) + ATP + Tetradecanoate (n-C14:0) => AMP + Phosphatidylglycerol (ditetradecanoyl, n-C14:0) + Diphosphate  (cytosol)
   Genes: WP_034356951.1

17. Acyl-(acyl carrier protein):phosphate acyltransferase (C14:1)
   H+ + Phosphate + Cis-tetradec-7-enoyl-[acyl-carrier protein] (n-C14:1) => Acyl carrier protein + Tetradecanoyl-phosphate (n-C14:1)  (cytosol)
   Genes: WP_034354649.1

18. Acyl-phosphate:glycerol-3-phosphate acyltransferase (C14:1)
   Glycerol 3-phosphate + Tetradecanoyl-phosphate (n-C14:1) => 1-tetradec-7-enoyl-sn-glycerol 3-phosphate + H+ + Phosphate  (cytosol)
   Genes: WP_034352924.1

19. 1-tetradec-7-enoyl-sn-glycerol 3-phosphate O-acyltransferase (n-C14:1), EC 2.3.1.51
   1-tetradec-7-enoyl-sn-glycerol 3-phosphate + Cis-tetradec-7-enoyl-[acyl-carrier protein] (n-C14:1) => Acyl carrier protein + 1,2-ditetradec-7-enoyl-sn-glycerol 3-phosphate  (cytosol)

20. CDP-diacylglycerol synthetase (n-C14:1), EC 2.7.7.41
   CTP + H+ + 1,2-ditetradec-7-enoyl-sn-glycerol 3-phosphate => CDP-1,2-ditetradec-7-enoylglycerol + Diphosphate  (cytosol)

21. Phosphatidylglycerol synthase (n-C14:1)
   CDP-1,2-ditetradec-7-enoylglycerol + Glycerol 3-phosphate => CMP + H+ + Phosphatidylglycerophosphate (ditetradec-7-enoyl, n-C14:1)  (cytosol)

22. Acylphosphatase (C14:1)
   H2O + Tetradecanoyl-phosphate (n-C14:1) => 2 H+ + Phosphate + Tetradecenoate (n-C14:1)  (cytosol)
   Genes: WP_034355628.1

23. 2-acyl-glycerophospho-ethanolamine acyltransferase (n-C14:1)
   2-Acyl-sn-glycero-3-phosphoethanolamine (n-C14:1) + ATP + Tetradecenoate (n-C14:1) => AMP + Phosphatidylethanolamine (ditetradec-7-enoyl, n-C14:1) + Diphosphate  (cytosol)
   Genes: WP_034356951.1

24. 2-acyl-glycerophospho-glycerol acyltransferase (n-C14:1)
   2-Acyl-sn-glycero-3-phosphoglycerol (n-C14:1) + ATP + Tetradecenoate (n-C14:1) => AMP + Phosphatidylglycerol (ditetradec-7-enoyl, n-C14:1) + Diphosphate  (cytosol)
   Genes: WP_034356951.1

25. Acyl-(acyl carrier protein):phosphate acyltransferase (C16:0)
   H+ + Palmitoyl-ACP (n-C16:0ACP) + Phosphate => Acyl carrier protein + Hexadecanoyl-phosphate (n-C16:0)  (cytosol)
   Genes: WP_034354649.1

26. Acyl-phosphate:glycerol-3-phosphate acyltransferase (C16:0)
   Glycerol 3-phosphate + Hexadecanoyl-phosphate (n-C16:0) => 1-hexadecanoyl-sn-glycerol 3-phosphate + H+ + Phosphate  (cytosol)
   Genes: WP_034352924.1

27. 1-hexadecanoyl-sn-glycerol 3-phosphate O-acyltransferase (n-C16:0), EC 2.3.1.51
   1-hexadecanoyl-sn-glycerol 3-phosphate + Palmitoyl-ACP (n-C16:0ACP) => Acyl carrier protein + 1,2-dihexadecanoyl-sn-glycerol 3-phosphate  (cytosol)

28. CDP-diacylglycerol synthetase (n-C16:0), EC 2.7.7.41
   CTP + H+ + 1,2-dihexadecanoyl-sn-glycerol 3-phosphate => CDP-1,2-dihexadecanoylglycerol + Diphosphate  (cytosol)

29. Phosphatidylglycerol synthase (n-C16:0), EC 2.7.8.5
   CDP-1,2-dihexadecanoylglycerol + Glycerol 3-phosphate => CMP + H+ + Phosphatidylglycerophosphate (dihexadecanoyl, n-C16:0)  (cytosol)

30. Acylphosphatase (C16:0)
   H2O + Hexadecanoyl-phosphate (n-C16:0) => 2 H+ + Hexadecanoate (n-C16:0) + Phosphate  (cytosol)
   Genes: WP_034355628.1

31. 2-acyl-glycerophospho-ethanolamine acyltransferase (n-C16:0), EC 2.3.1.40
   2-Acyl-sn-glycero-3-phosphoethanolamine (n-C16:0) + ATP + Hexadecanoate (n-C16:0) => AMP + Phosphatidylethanolamine (dihexadecanoyl, n-C16:0) + Diphosphate  (cytosol)
   Genes: WP_034356951.1

32. 2-acyl-glycerophospho-glycerol acyltransferase (n-C16:0)
   2-Acyl-sn-glycero-3-phosphoglycerol (n-C16:0) + ATP + Hexadecanoate (n-C16:0) => AMP + Phosphatidylglycerol (dihexadecanoyl, n-C16:0) + Diphosphate  (cytosol)
   Genes: WP_034356951.1

33. Acyl-(acyl carrier protein):phosphate acyltransferase (C16:1)
   H+ + Cis-hexadec-9-enoyl-[acyl-carrier protein] (n-C16:1) + Phosphate => Acyl carrier protein + Hexadecanoyl-phosphate (n-C16:1)  (cytosol)
   Genes: WP_034354649.1

34. Acyl-phosphate:glycerol-3-phosphate acyltransferase (C16:1)
   Glycerol 3-phosphate + Hexadecanoyl-phosphate (n-C16:1) => 1-hexadec-9-enoyl-sn-glycerol 3-phosphate + H+ + Phosphate  (cytosol)
   Genes: WP_034352924.1

35. 1-hexadec-7-enoyl-sn-glycerol 3-phosphate O-acyltransferase (n-C16:1), EC 2.3.1.51
   1-hexadec-9-enoyl-sn-glycerol 3-phosphate + Cis-hexadec-9-enoyl-[acyl-carrier protein] (n-C16:1) => Acyl carrier protein + 1,2-dihexadec-9-enoyl-sn-glycerol 3-phosphate  (cytosol)

36. CDP-diacylglycerol synthetase (n-C16:1), EC 2.7.7.41
   CTP + H+ + 1,2-dihexadec-9-enoyl-sn-glycerol 3-phosphate => CDP-1,2-dihexadec-9-enoylglycerol + Diphosphate  (cytosol)

37. Phosphatidylglycerol synthase (n-C16:1), EC 2.7.8.5
   CDP-1,2-dihexadec-9-enoylglycerol + Glycerol 3-phosphate => CMP + H+ + Phosphatidylglycerophosphate (dihexadec-9-enoyl, n-C16:1)  (cytosol)

38. Acylphosphatase (C16:1)
   H2O + Hexadecanoyl-phosphate (n-C16:1) => 2 H+ + Hexadecenoate (n-C16:1) + Phosphate  (cytosol)
   Genes: WP_034355628.1

39. 2-acyl-glycerophospho-ethanolamine acyltransferase (n-C16:1)
   2-Acyl-sn-glycero-3-phosphoethanolamine (n-C16:1) + ATP + Hexadecenoate (n-C16:1) => AMP + Phosphatidylethanolamine (dihexadec-9enoyl, n-C16:1) + Diphosphate  (cytosol)
   Genes: WP_034356951.1

40. 2-acyl-glycerophospho-glycerol acyltransferase (n-C16:1)
   2-Acyl-sn-glycero-3-phosphoglycerol (n-C16:1) + ATP + Hexadecenoate (n-C16:1) => AMP + Phosphatidylglycerol (dihexadec-9-enoyl, n-C16:1) + Diphosphate  (cytosol)
   Genes: WP_034356951.1

41. Acyl-(acyl carrier protein):phosphate acyltransferase (C18:0)
   H+ + Octadecanoyl-ACP (n-C18:0ACP) + Phosphate => Acyl carrier protein + Octadecanoyl-phosphate (n-C18:0)  (cytosol)
   Genes: WP_034354649.1

42. Acyl-phosphate:glycerol-3-phosphate acyltransferase (C18:0)
   Glycerol 3-phosphate + Octadecanoyl-phosphate (n-C18:0) => 1-octadecanoyl-sn-glycerol 3-phosphate + H+ + Phosphate  (cytosol)
   Genes: WP_034352924.1

43. 1-octadecanoyl-sn-glycerol 3-phosphate O-acyltransferase (n-C18:0), EC 2.3.1.51
   1-octadecanoyl-sn-glycerol 3-phosphate + Octadecanoyl-ACP (n-C18:0ACP) => Acyl carrier protein + 1,2-dioctadecanoyl-sn-glycerol 3-phosphate  (cytosol)

44. CDP-diacylglycerol synthetase (n-C18:0), EC 2.7.7.41
   CTP + H+ + 1,2-dioctadecanoyl-sn-glycerol 3-phosphate => CDP-1,2-dioctadecanoylglycerol + Diphosphate  (cytosol)

45. Phosphatidylglycerol synthase (n-C18:0), EC 2.7.8.5
   CDP-1,2-dioctadecanoylglycerol + Glycerol 3-phosphate => CMP + H+ + Phosphatidylglycerophosphate (dioctadecanoyl, n-C18:0)  (cytosol)

46. Acylphosphatase (C18:0)
   H2O + Octadecanoyl-phosphate (n-C18:0) => 2 H+ + Octadecanoate (n-C18:0) + Phosphate  (cytosol)
   Genes: WP_034355628.1

47. 2-acyl-glycerophospho-ethanolamine acyltransferase (n-C18:0), EC 2.3.1.40
   2-Acyl-sn-glycero-3-phosphoethanolamine (n-C18:0) + ATP + Octadecanoate (n-C18:0) => AMP + Phosphatidylethanolamine (dioctadecanoyl, n-C18:0) + Diphosphate  (cytosol)
   Genes: WP_034356951.1

48. 2-acyl-glycerophospho-glycerol acyltransferase (n-C18:0)
   2-Acyl-sn-glycero-3-phosphoglycerol (n-C18:0) + ATP + Octadecanoate (n-C18:0) => AMP + Phosphatidylglycerol (dioctadecanoyl, n-C18:0) + Diphosphate  (cytosol)
   Genes: WP_034356951.1

49. Acyl-(acyl carrier protein):phosphate acyltransferase (C18:1)
   H+ + Cis-octadec-11-enoyl-[acyl-carrier protein] (n-C18:1) + Phosphate => Acyl carrier protein + Octadecanoyl-phosphate (n-C18:1)  (cytosol)
   Genes: WP_034354649.1

50. Acyl-phosphate:glycerol-3-phosphate acyltransferase (C18:1)
   Glycerol 3-phosphate + Octadecanoyl-phosphate (n-C18:1) => 1-octadec-11-enoyl-sn-glycerol 3-phosphate + H+ + Phosphate  (cytosol)
   Genes: WP_034352924.1

51. 1-octadec-7-enoyl-sn-glycerol 3-phosphate O-acyltransferase (n-C18:1), EC 2.3.1.51
   1-octadec-11-enoyl-sn-glycerol 3-phosphate + Cis-octadec-11-enoyl-[acyl-carrier protein] (n-C18:1) => Acyl carrier protein + 1,2-dioctadec-11-enoyl-sn-glycerol 3-phosphate  (cytosol)

52. CDP-diacylglycerol synthetase (n-C18:1), EC 2.7.7.41
   CTP + H+ + 1,2-dioctadec-11-enoyl-sn-glycerol 3-phosphate => CDP-1,2-dioctadec-11-enoylglycerol + Diphosphate  (cytosol)

53. Phosphatidylglycerol synthase (n-C18:1), EC 2.7.8.5
   CDP-1,2-dioctadec-11-enoylglycerol + Glycerol 3-phosphate => CMP + H+ + Phosphatidylglycerophosphate (dioctadec-11-enoyl, n-C18:1)  (cytosol)

54. Acylphosphatase (C18:1)
   H2O + Octadecanoyl-phosphate (n-C18:1) => 2 H+ + Octadecenoate (n-C18:1) + Phosphate  (cytosol)
   Genes: WP_034355628.1

55. 2-acyl-glycerophospho-ethanolamine acyltransferase (n-C18:1)
   2-Acyl-sn-glycero-3-phosphoethanolamine (n-C18:1) + ATP + Octadecenoate (n-C18:1) => AMP + Phosphatidylethanolamine (dioctadec-11-enoyl, n-C18:1) + Diphosphate  (cytosol)
   Genes: WP_034356951.1

56. 2-acyl-glycerophospho-glycerol acyltransferase (n-C18:1)
   2-Acyl-sn-glycero-3-phosphoglycerol (n-C18:1) + ATP + Octadecenoate (n-C18:1) => AMP + Phosphatidylglycerol (dioctadec-11-enoyl, n-C18:1) + Diphosphate  (cytosol)
   Genes: WP_034356951.1

57. Glycerol-3-phosphate dehydrogenase (NAD), EC 1.1.1.94
   Glycerol 3-phosphate + Nicotinamide adenine dinucleotide <=> Dihydroxyacetone phosphate + H+ + Nicotinamide adenine dinucleotide - reduced  (cytosol)
   Genes: WP_034352294.1

58. Phosphatidylglycerol phosphate phosphatase (periplasm, n-C14:0), EC 3.1.3.27
   H2O + Phosphatidylglycerophosphate (didodecanoyl, n-C12:0) => Phosphatidylglycerol (didodecanoyl, n-C12:0) + Phosphate  (periplasm)

59. Cardiolipin synthase (periplasmic, n-C12:0)
   2 Phosphatidylglycerol (didodecanoyl, n-C12:0) <=> Cardiolipin (tetradodecanoyl, n-C12:0) + Glycerol  (periplasm)
   Genes: WP_034354471.1

60. Cardiolipin hydrolase (periplasm, n-C12:0)
   Cardiolipin (tetradodecanoyl, n-C12:0) + H2O => H+ + 1,2-didodecanoyl-sn-glycerol 3-phosphate + Phosphatidylglycerol (didodecanoyl, n-C12:0)  (periplasm)

61. Phospholipase A2 (phosphatidate, n-C12:0) (periplasm), EC 3.1.1.4
   H2O + 1,2-didodecanoyl-sn-glycerol 3-phosphate => 1-dodecanoyl-sn-glycerol 3-phosphate + Dodecanoate (n-C12:0) + H+  (periplasm)
   Genes: WP_081946205.1

62. Lysophospholipase L1 (2-acylglycerophosphotidate, n-C12:0) (periplasm), EC 3.1.1.5
   1-dodecanoyl-sn-glycerol 3-phosphate + H2O => Dodecanoate (n-C12:0) + Glycerol 3-phosphate + H+  (periplasm)

63. Phospholipase A1 (phosphatidylglycerol, n-C12:0) (periplasm)
   H2O + Phosphatidylglycerol (didodecanoyl, n-C12:0) => 2-Acyl-sn-glycero-3-phosphoglycerol (n-C12:0) + Dodecanoate (n-C12:0) + H+  (periplasm)
   Genes: WP_081946205.1

64. Cardiolipin synthase (periplasmic, n-C14:0)
   2 Phosphatidylglycerol (ditetradecanoyl, n-C14:0) <=> Cardiolipin (tetratetradecanoyl, n-C14:0) + Glycerol  (periplasm)
   Genes: WP_034354471.1

65. Cardiolipin hydrolase (periplasm, n-C14:0)
   Cardiolipin (tetratetradecanoyl, n-C14:0) + H2O => H+ + 1,2-ditetradecanoyl-sn-glycerol 3-phosphate + Phosphatidylglycerol (ditetradecanoyl, n-C14:0)  (periplasm)

66. Phospholipase A2 (phosphatidate, n-C14:0) (periplasm), EC 3.1.1.4
   H2O + 1,2-ditetradecanoyl-sn-glycerol 3-phosphate => 1-tetradecanoyl-sn-glycerol 3-phosphate + H+ + Tetradecanoate (n-C14:0)  (periplasm)
   Genes: WP_081946205.1

67. Lysophospholipase L1 (2-acylglycerophosphotidate, n-C14:0) (periplasm), EC 3.1.1.5
   1-tetradecanoyl-sn-glycerol 3-phosphate + H2O => Glycerol 3-phosphate + H+ + Tetradecanoate (n-C14:0)  (periplasm)

68. Phospholipase A1 (phosphatidylglycerol, n-C14:0) (periplasm)
   H2O + Phosphatidylglycerol (ditetradecanoyl, n-C14:0) => 2-Acyl-sn-glycero-3-phosphoglycerol (n-C14:0) + H+ + Tetradecanoate (n-C14:0)  (periplasm)
   Genes: WP_081946205.1

69. Cardiolipin synthase (periplasmic, n-C14:1)
   2 Phosphatidylglycerol (ditetradec-7-enoyl, n-C14:1) <=> Cardiolipin (tetratetradec-7-enoyl, n-C14:1) + Glycerol  (periplasm)
   Genes: WP_034354471.1

70. Cardiolipin hydrolase (periplasm, n-C14:1)
   Cardiolipin (tetratetradec-7-enoyl, n-C14:1) + H2O => H+ + 1,2-ditetradec-7-enoyl-sn-glycerol 3-phosphate + Phosphatidylglycerol (ditetradec-7-enoyl, n-C14:1)  (periplasm)

71. Phospholipase A2 (phosphatidate, n-C14:1) (periplasm), EC 3.1.1.4
   H2O + 1,2-ditetradec-7-enoyl-sn-glycerol 3-phosphate => 1-tetradec-7-enoyl-sn-glycerol 3-phosphate + H+ + Tetradecenoate (n-C14:1)  (periplasm)
   Genes: WP_081946205.1

72. Lysophospholipase L1 (2-acylglycerophosphotidate, n-C14:1) (periplasm), EC 3.1.1.5
   1-tetradec-7-enoyl-sn-glycerol 3-phosphate + H2O => Glycerol 3-phosphate + H+ + Tetradecenoate (n-C14:1)  (periplasm)

73. Phospholipase A1 (phosphatidylglycerol, n-C14:1) (periplasm)
   H2O + Phosphatidylglycerol (ditetradec-7-enoyl, n-C14:1) => 2-Acyl-sn-glycero-3-phosphoglycerol (n-C14:1) + H+ + Tetradecenoate (n-C14:1)  (periplasm)
   Genes: WP_081946205.1

74. Cardiolipin synthase (periplasmic, n-C16:0)
   2 Phosphatidylglycerol (dihexadecanoyl, n-C16:0) <=> Cardiolipin (tetrahexadecanoyl, n-C16:0) + Glycerol  (periplasm)
   Genes: WP_034354471.1

75. Cardiolipin hydrolase (periplasm, n-C16:0)
   Cardiolipin (tetrahexadecanoyl, n-C16:0) + H2O => H+ + 1,2-dihexadecanoyl-sn-glycerol 3-phosphate + Phosphatidylglycerol (dihexadecanoyl, n-C16:0)  (periplasm)

76. Phospholipase A2 (phosphatidate, n-C16:0) (periplasm), EC 3.1.1.4
   H2O + 1,2-dihexadecanoyl-sn-glycerol 3-phosphate => 1-hexadecanoyl-sn-glycerol 3-phosphate + H+ + Hexadecanoate (n-C16:0)  (periplasm)
   Genes: WP_081946205.1

77. Lysophospholipase L1 (2-acylglycerophosphotidate, n-C16:0) (periplasm), EC 3.1.1.5
   1-hexadecanoyl-sn-glycerol 3-phosphate + H2O => Glycerol 3-phosphate + H+ + Hexadecanoate (n-C16:0)  (periplasm)

78. Phospholipase A1 (phosphatidylglycerol, n-C16:0) (periplasm)
   H2O + Phosphatidylglycerol (dihexadecanoyl, n-C16:0) => 2-Acyl-sn-glycero-3-phosphoglycerol (n-C16:0) + H+ + Hexadecanoate (n-C16:0)  (periplasm)
   Genes: WP_081946205.1

79. Cardiolipin synthase (periplasmic, n-C16:1)
   2 Phosphatidylglycerol (dihexadec-9-enoyl, n-C16:1) <=> Cardiolipin (tetrahexadec-9-enoyl, n-C16:1) + Glycerol  (periplasm)
   Genes: WP_034354471.1

80. Cardiolipin hydrolase (periplasm, n-C16:1)
   Cardiolipin (tetrahexadec-9-enoyl, n-C16:1) + H2O => H+ + 1,2-dihexadec-9-enoyl-sn-glycerol 3-phosphate + Phosphatidylglycerol (dihexadec-9-enoyl, n-C16:1)  (periplasm)

81. Phospholipase A2 (phosphatidate, n-C16:1) (periplasm)
   H2O + 1,2-dihexadec-9-enoyl-sn-glycerol 3-phosphate => 1-hexadec-9-enoyl-sn-glycerol 3-phosphate + H+ + Hexadecenoate (n-C16:1)  (periplasm)
   Genes: WP_081946205.1

82. Lysophospholipase L1 (2-acylglycerophosphotidate, n-C16:1) (periplasm)
   1-hexadec-9-enoyl-sn-glycerol 3-phosphate + H2O => Glycerol 3-phosphate + H+ + Hexadecenoate (n-C16:1)  (periplasm)

83. Phospholipase A1 (phosphatidylglycerol, n-C16:1) (periplasm)
   H2O + Phosphatidylglycerol (dihexadec-9-enoyl, n-C16:1) => 2-Acyl-sn-glycero-3-phosphoglycerol (n-C16:1) + H+ + Hexadecenoate (n-C16:1)  (periplasm)
   Genes: WP_081946205.1

84. Cardiolipin synthase (periplasmic, n-C18:0)
   2 Phosphatidylglycerol (dioctadecanoyl, n-C18:0) <=> Cardiolipin (tetraoctadecanoyl, n-C18:0) + Glycerol  (periplasm)
   Genes: WP_034354471.1

85. Cardiolipin hydrolase (periplasm, n-C18:0)
   Cardiolipin (tetraoctadecanoyl, n-C18:0) + H2O => H+ + 1,2-dioctadecanoyl-sn-glycerol 3-phosphate + Phosphatidylglycerol (dioctadecanoyl, n-C18:0)  (periplasm)

86. Phospholipase A2 (phosphatidate, n-C18:0) (periplasm), EC 3.1.1.4
   H2O + 1,2-dioctadecanoyl-sn-glycerol 3-phosphate => 1-octadecanoyl-sn-glycerol 3-phosphate + H+ + Octadecanoate (n-C18:0)  (periplasm)
   Genes: WP_081946205.1

87. Lysophospholipase L1 (2-acylglycerophosphotidate, n-C18:0) (periplasm), EC 3.1.1.5
   1-octadecanoyl-sn-glycerol 3-phosphate + H2O => Glycerol 3-phosphate + H+ + Octadecanoate (n-C18:0)  (periplasm)

88. Phospholipase A1 (phosphatidylglycerol, n-C18:0) (periplasm)
   H2O + Phosphatidylglycerol (dioctadecanoyl, n-C18:0) => 2-Acyl-sn-glycero-3-phosphoglycerol (n-C18:0) + H+ + Octadecanoate (n-C18:0)  (periplasm)
   Genes: WP_081946205.1

89. Cardiolipin synthase (periplasmic, n-C18:1)
   2 Phosphatidylglycerol (dioctadec-11-enoyl, n-C18:1) <=> Cardiolipin (tetraoctadec-11-enoyl, n-C18:1) + Glycerol  (periplasm)
   Genes: WP_034354471.1

90. Cardiolipin hydrolase (periplasm, n-C18:1)
   Cardiolipin (tetraoctadec-11-enoyl, n-C18:1) + H2O => H+ + 1,2-dioctadec-11-enoyl-sn-glycerol 3-phosphate + Phosphatidylglycerol (dioctadec-11-enoyl, n-C18:1)  (periplasm)

91. Phospholipase A2 (phosphatidate, n-C18:1) (periplasm)
   H2O + 1,2-dioctadec-11-enoyl-sn-glycerol 3-phosphate => 1-octadec-11-enoyl-sn-glycerol 3-phosphate + H+ + Octadecenoate (n-C18:1)  (periplasm)
   Genes: WP_081946205.1

92. Lysophospholipase L1 (2-acylglycerophosphotidate, n-C18:1) (periplasm)
   1-octadec-11-enoyl-sn-glycerol 3-phosphate + H2O => Glycerol 3-phosphate + H+ + Octadecenoate (n-C18:1)  (periplasm)

93. Phospholipase A1 (phosphatidylglycerol, n-C18:1) (periplasm)
   H2O + Phosphatidylglycerol (dioctadec-11-enoyl, n-C18:1) => 2-Acyl-sn-glycero-3-phosphoglycerol (n-C18:1) + H+ + Octadecenoate (n-C18:1)  (periplasm)
   Genes: WP_081946205.1

94. Phosphatidylglycerol phosphate phosphatase (periplasm, n-C14:0)
   H2O + Phosphatidylglycerophosphate (ditetradecanoyl, n-C14:0) => Phosphatidylglycerol (ditetradecanoyl, n-C14:0) + Phosphate  (periplasm)

95. Phosphatidylglycerol phosphate phosphatase (periplasm, n-C14:1)
   H2O + Phosphatidylglycerophosphate (ditetradec-7-enoyl, n-C14:1) => Phosphatidylglycerol (ditetradec-7-enoyl, n-C14:1) + Phosphate  (periplasm)

96. Phosphatidylglycerol phosphate phosphatase (periplasm, n-C16:0), EC 3.1.3.27
   H2O + Phosphatidylglycerophosphate (dihexadecanoyl, n-C16:0) => Phosphatidylglycerol (dihexadecanoyl, n-C16:0) + Phosphate  (periplasm)

97. Phosphatidylglycerol phosphate phosphatase (periplasm, n-C16:1), EC 3.1.3.27
   H2O + Phosphatidylglycerophosphate (dihexadec-9-enoyl, n-C16:1) => Phosphatidylglycerol (dihexadec-9-enoyl, n-C16:1) + Phosphate  (periplasm)

98. Phosphatidylglycerol phosphate phosphatase (periplasm, n-C18:0), EC 3.1.3.27
   H2O + Phosphatidylglycerophosphate (dioctadecanoyl, n-C18:0) => Phosphatidylglycerol (dioctadecanoyl, n-C18:0) + Phosphate  (periplasm)

99. Phosphatidylglycerol phosphate phosphatase (periplasm, n-C18:1), EC 3.1.3.27
   H2O + Phosphatidylglycerophosphate (dioctadec-11-enoyl, n-C18:1) => Phosphatidylglycerol (dioctadec-11-enoyl, n-C18:1) + Phosphate  (periplasm)

100. Phospholipase A1 (phosphatidylethanolamine, n-C12:0) (periplasm)
   H2O + Phosphatidylethanolamine (didodecanoyl, n-C12:0) => 2-Acyl-sn-glycero-3-phosphoethanolamine (n-C12:0) + Dodecanoate (n-C12:0) + H+  (periplasm)
   Genes: WP_081946205.1

101. Phospholipase A1 (phosphatidylethanolamine, n-C14:0) (periplasm)
   H2O + Phosphatidylethanolamine (ditetradecanoyl, n-C14:0) => 2-Acyl-sn-glycero-3-phosphoethanolamine (n-C14:0) + H+ + Tetradecanoate (n-C14:0)  (periplasm)
   Genes: WP_081946205.1

102. Phospholipase A1 (phosphatidylethanolamine, n-C14:1) (periplasm)
   H2O + Phosphatidylethanolamine (ditetradec-7-enoyl, n-C14:1) => 2-Acyl-sn-glycero-3-phosphoethanolamine (n-C14:1) + H+ + Tetradecenoate (n-C14:1)  (periplasm)
   Genes: WP_081946205.1

103. Phospholipase A1 (phosphatidylethanolamine, n-C16:0) (periplasm), EC 3.1.1.32
   H2O + Phosphatidylethanolamine (dihexadecanoyl, n-C16:0) => 2-Acyl-sn-glycero-3-phosphoethanolamine (n-C16:0) + H+ + Hexadecanoate (n-C16:0)  (periplasm)
   Genes: WP_081946205.1

104. Phospholipase A1 (phosphatidylethanolamine, n-C16:1) (periplasm)
   H2O + Phosphatidylethanolamine (dihexadec-9enoyl, n-C16:1) => 2-Acyl-sn-glycero-3-phosphoethanolamine (n-C16:1) + H+ + Hexadecenoate (n-C16:1)  (periplasm)
   Genes: WP_081946205.1

105. Phospholipase A1 (phosphatidylethanolamine, n-C18:0) (periplasm), EC 3.1.1.32
   H2O + Phosphatidylethanolamine (dioctadecanoyl, n-C18:0) => 2-Acyl-sn-glycero-3-phosphoethanolamine (n-C18:0) + H+ + Octadecanoate (n-C18:0)  (periplasm)
   Genes: WP_081946205.1

106. Phospholipase A1 (phosphatidylethanolamine, n-C18:1) (periplasm)
   H2O + Phosphatidylethanolamine (dioctadec-11-enoyl, n-C18:1) => 2-Acyl-sn-glycero-3-phosphoethanolamine (n-C18:1) + H+ + Octadecenoate (n-C18:1)  (periplasm)
   Genes: WP_081946205.1